# Lipid metabolism > fatty acid biosynthesis

Organism: Chara braunii
Source: MapMan bin assignment (PLAZA 5.0)

Lipid metabolism > fatty acid biosynthesis > citrate shuttle (11):
CBR_g16808, CBR_g20994, CBR_g21187, CBR_g3078, CBR_g34906, CBR_g3757, CBR_g3760, CBR_g38152, CBR_g39353, CBR_g51109, CBR_g6689

Lipid metabolism > fatty acid biosynthesis > acetyl-CoA generation (10):
CBR_g38623 CBR_g32518 CBR_g38625 CBR_g2805 CBR_g22263 CBR_g2795 CBR_g46 CBR_g2794 CBR_g3803 CBR_g19652

Lipid metabolism > fatty acid biosynthesis > acetyl-CoA carboxylation (6):
CBR_g30342 CBR_g38682 CBR_g50847 CBR_g21136 CBR_g45314 CBR_g45312

Lipid metabolism > fatty acid biosynthesis > plastidial fatty acid synthase (ptFAS) system (9):
CBR_g66816 CBR_g26519 CBR_g30012 CBR_g52636 CBR_g38044 CBR_g26011 CBR_g19787 CBR_g3177 CBR_g50287

Lipid metabolism > fatty acid biosynthesis > mitochondrial fatty acid synthase (mtFAS) system (6):
CBR_g29478, CBR_g41120, CBR_g17117, CBR_g33923, CBR_g49507, CBR_g3023

Lipid metabolism > fatty acid biosynthesis > endoplasmic reticulum-localized fatty acid elongase (FAE) system (5):
CBR_g48498, CBR_g40371, CBR_g107, CBR_g33, CBR_g924

Lipid metabolism > fatty acid biosynthesis > fatty acid desaturation (8):
CBR_g23473, CBR_g29425, CBR_g30523, CBR_g38778, CBR_g46700, CBR_g56619, CBR_g63073, CBR_g88560

Identifier: 5.1
Parent bin: Lipid metabolism
Child terms with annotated genes: Lipid metabolism > fatty acid biosynthesis > citrate shuttle (11); Lipid metabolism > fatty acid biosynthesis > acetyl-CoA generation (10); Lipid metabolism > fatty acid biosynthesis > acetyl-CoA carboxylation (6); Lipid metabolism > fatty acid biosynthesis > plastidial fatty acid synthase (ptFAS) system (9); Lipid metabolism > fatty acid biosynthesis > mitochondrial fatty acid synthase (mtFAS) system (6); Lipid metabolism > fatty acid biosynthesis > endoplasmic reticulum-localized fatty acid elongase (FAE) system (5); Lipid metabolism > fatty acid biosynthesis > fatty acid desaturation (8)
